S-adenosylmethioninamine biosynthesis in Thomasclavelia ramosa DSM 1402

Class: Amine and polyamine biosynthesis. Proteins placed by automatic annotation (unreviewed entries).

Sub-pathway: S-adenosylmethioninamine from S-adenosyl-L-methionine
Step 1 of 1: adenosylmethionine decarboxylase (EC 4.1.1.50). Genes: speD (CLORAM_00540, B0N1R8)
  S-adenosyl-L-methionine + H(+) = S-adenosyl 3-(methylsulfanyl)propylamine + CO2 [RHEA:15981]
